Organism: Fermentimonas caenicola, genome GCA_000953535.1 (Bacteroidota); 3 of 6 orthologous groups of one pathway present.

- PpsA, Phosphoenolpyruvate synthase/pyruvate phosphate dikinase (COG0574; EC 2.7.9.1;EC 2.7.9.2): ING2E5B_0246 (CEA15016.1, 992 aa), ING2E5B_1990 (CEA16720.1, 906 aa)
- PckA, Phosphoenolpyruvate carboxykinase, ATP-dependent (COG1866; EC 4.1.1.49): ING2E5B_2093 (CEA16822.1, 530 aa)
- SuhB, Archaeal fructose-1,6-bisphosphatase (COG0483; EC 3.1.3.11): ING2E5B_1293 (CEA16043.1, 258 aa)
Not found in this genome: PckG (COG1274), Fbp (COG0158), FbpC (COG3855)

Pathway or system: Gluconeogenesis.
